# Carbapenem biosynthesis - Novacetimonas hansenii
KEGG pathway kha00332
Organism: Novacetimonas hansenii (Prokaryotes > Bacteria > Alphaproteobacteria > Novacetimonas)
Projected from a reference pathway through KEGG orthologs, so not all of it need apply to this organism.
Class: Metabolism > Biosynthesis of other secondary metabolites

[Reactions]
- L-Glutamate => L-Glutamyl 5-phosphate. ATP + L-Glutamate <=> ADP + L-Glutamyl 5-phosphate (R00239, EC 2.7.2.11). Catalysed by glutamate 5-kinase: IFJ82_06535.
- L-Glutamyl 5-phosphate => L-Glutamate 5-semialdehyde. L-Glutamate 5-semialdehyde + Orthophosphate + NADP+ <=> L-Glutamyl 5-phosphate + NADPH + H+ (R03313, EC 1.2.1.41). Catalysed by glutamate-5-semialdehyde dehydrogenase: IFJ82_14705.
